Pathway: Pyrimidine metabolism - Microvirga lotononidis
KEGG pathway mld00240
Organism: Microvirga lotononidis (Prokaryotes > Bacteria > Alphaproteobacteria > Microvirga)
The steps and any description are KEGG's general ones. This genome's genes are matched to them by orthology.
Class: Metabolism > Nucleotide metabolism

## Pyrimidine ribonucleotide biosynthesis, UMP => UDP/UTP,CDP/CTP (module M00052, complete in this genome)
(1) UMP <=> UDP. ATP + UMP <=> ADP + UDP (R00158, EC 2.7.4.22). Catalysed by uridylate kinase: pyrH (U0023_20585).
(2) UDP <=> UTP. ATP + UDP <=> ADP + UTP (R00156, EC 2.7.4.6). Catalysed by nucleoside-diphosphate kinase: ndk (U0023_22885).
(3) UTP => CTP. ATP + UTP + Ammonia <=> ADP + Orthophosphate + CTP (R00571, EC 6.3.4.2). Catalysed by CTP synthase: U0023_20455. Alternatively: ATP + UTP + L-Glutamine + H2O <=> ADP + Orthophosphate + CTP + L-Glutamate (R00573, EC 6.3.4.2). Catalysed by CTP synthase: U0023_20455.
(4) CTP <=> CDP. ATP + CDP <=> ADP + CTP (R00570, EC 2.7.4.6). Catalysed by nucleoside-diphosphate kinase: ndk.

## De novo pyrimidine biosynthesis, glutamine (+ PRPP) => UMP (module M00051, partly present)
(1) L-Glutamine => Carbamoyl phosphate. 2 ATP + L-Glutamine + HCO3- + H2O <=> 2 ADP + Orthophosphate + L-Glutamate + Carbamoyl phosphate (R00575, EC 6.3.5.5). Catalysed by carbamoyl-phosphate synthase large subunit: carB (U0023_14090); carbamoyl-phosphate synthase small subunit: carA (U0023_14135).
(2) Carbamoyl phosphate => N-Carbamoyl-L-aspartate. Carbamoyl phosphate + L-Aspartate <=> Orthophosphate + N-Carbamoyl-L-aspartate (R01397, EC 2.1.3.2). Catalysed by aspartate carbamoyltransferase catalytic subunit: U0023_21215.
(3) N-Carbamoyl-L-aspartate <=> (S)-Dihydroorotate. (S)-Dihydroorotate + H2O <=> N-Carbamoyl-L-aspartate (R01993, EC 3.5.2.3). Catalysed by dihydroorotase: U0023_21210, U0023_15030, U0023_17040.
(4) (S)-Dihydroorotate <=> Orotate. (S)-Dihydroorotate + Quinone <=> Orotate + Hydroquinone (R01868, EC 1.3.5.2). Catalysed by dihydroorotate dehydrogenase: U0023_12400.
(5) Orotate + 5-Phospho-alpha-D-ribose 1-diphosphate <=> Orotidine 5'-phosphate. Orotidine 5'-phosphate + Diphosphate <=> Orotate + 5-Phospho-alpha-D-ribose 1-diphosphate (R01870, EC 2.4.2.10). Catalysed by orotate phosphoribosyltransferase: pyrE (U0023_00350).
(6) Orotidine 5'-phosphate => UMP. Orotidine 5'-phosphate <=> UMP + CO2 (R00965, EC 4.1.1.23). Catalysed by orotidine-5'-phosphate decarboxylase: pyrF (U0023_23705), pyrF (U0023_04005).

## Pyrimidine deoxyribonucleotide biosynthesis, UDP => dTTP (module M00938, partly present)
(1) UDP => dUDP. dUDP + Thioredoxin disulfide + H2O <=> Thioredoxin + UDP (R02018, EC 1.17.4.1). Catalysed by ribonucleoside-diphosphate reductase alpha chain: U0023_21680.
(2) dUDP <=> dUTP. ATP + dUDP <=> ADP + dUTP (R02331, EC 2.7.4.6). Catalysed by nucleoside-diphosphate kinase: ndk.
(3) dUTP => dUMP. dUTP + H2O <=> dUMP + Diphosphate (R02100, EC 3.6.1.23). Catalysed by dUTP diphosphatase: dut (U0023_07580).
(4) dUMP => dTMP. dUMP + 5,10-Methylenetetrahydrofolate <=> Dihydrofolate + dTMP (R02101, EC 2.1.1.45). Catalysed by thymidylate synthase: thyA (U0023_01875), thyA (U0023_01880).
(5) dTMP => dTDP. ATP + dTMP <=> ADP + dTDP (R02094, EC 2.7.4.9). Catalysed by dTMP kinase: tmk (U0023_20255).
(6) dTDP <=> dTTP. ATP + dTDP <=> ADP + dTTP (R02093, EC 2.7.4.6). Catalysed by nucleoside-diphosphate kinase: ndk.

## Deoxyribonucleotide biosynthesis, ADP/GDP/CDP/UDP => dATP/dGTP/dCTP/dUTP (module M00053, partly present)
(1) ADP => dADP. dADP + Thioredoxin disulfide + H2O <=> Thioredoxin + ADP (R02017, EC 1.17.4.1). Catalysed by ribonucleoside-diphosphate reductase alpha chain: U0023_21680.
(2) dADP => dATP. ATP + dADP <=> ADP + dATP (R01137, EC 2.7.4.6). Catalysed by nucleoside-diphosphate kinase: ndk.
(3) New starting compound: GDP => dGDP. dGDP + Thioredoxin disulfide + H2O <=> GDP + Thioredoxin (R02019, EC 1.17.4.1). Catalysed by ribonucleoside-diphosphate reductase alpha chain: U0023_21680.
(4) dGDP => dGTP. ATP + dGDP <=> ADP + dGTP (R01857, EC 2.7.4.6). Catalysed by nucleoside-diphosphate kinase: ndk.
(5) New starting compound: CDP => dCDP. dCDP + Thioredoxin disulfide + H2O <=> Thioredoxin + CDP (R02024, EC 1.17.4.1). Catalysed by ribonucleoside-diphosphate reductase alpha chain: U0023_21680.
(6) dCDP <=> dCTP. ATP + dCDP <=> ADP + dCTP (R02326, EC 2.7.4.6). Catalysed by nucleoside-diphosphate kinase: ndk.
(7) New starting compound: UDP => dUDP. Reaction R02018 (U0023_21680), as in step 1 of module M00938.
(8) dUDP <=> dUTP. Reaction R02331 (ndk), as in step 2 of module M00938.

## Further reactions
* 5,6-Dihydrouracil <=> 3-Ureidopropionate. 5,6-Dihydrouracil + H2O <=> 3-Ureidopropionate (R02269, EC 3.5.2.2). Catalysed by dihydropyrimidinase: hydA (U0023_04440), hydA (U0023_17700).
* (R)-5,6-Dihydrothymine <=> (R)-3-Ureidoisobutyrate. (R)-5,6-Dihydrothymine + H2O <=> (R)-3-Ureidoisobutyrate (R03055, EC 3.5.2.2). Catalysed by dihydropyrimidinase: hydA.
* Uracil => (Z)-3-Ureidoacrylate peracid. Uracil + Reduced FMN + Oxygen <=> (Z)-3-Ureidoacrylate peracid + FMN (R09936, EC 1.14.99.46). Catalysed by flavin reductase: U0023_17455.
* 3-Oxopropanoate => 3-Hydroxypropanoate. 3-Hydroxypropanoate + NADP+ <=> 3-Oxopropanoate + NADPH + H+ (R09289, EC 1.1.1.-). Catalysed by 3-hydroxypropanoate dehydrogenase: U0023_08505.
* Uracil => UMP. UMP + Diphosphate <=> Uracil + 5-Phospho-alpha-D-ribose 1-diphosphate (R00966, EC 2.4.2.9). Catalysed by uracil phosphoribosyltransferase: upp (U0023_13520).
* UMP => Uridine. UMP + H2O <=> Uridine + Orthophosphate (R00963, EC 3.1.3.5). Catalysed by 5'/3'-nucleotidase: surE (U0023_22715); 5'-nucleotidase / UDP-sugar diphosphatase: U0023_05390.
* Uracil <=> Pseudouridine 5'-phosphate. Uracil + D-Ribose 5-phosphate <=> Pseudouridine 5'-phosphate + H2O (R01055, EC 4.2.1.70). Catalysed by pseudouridylate synthase: U0023_18215.
* Uridine <=> Uracil. Uridine + Orthophosphate <=> Uracil + alpha-D-Ribose 1-phosphate (R01876, EC 2.4.2.3). Catalysed by uridine phosphorylase: U0023_32670.
* dUMP => dUDP. ATP + dUMP <=> ADP + dUDP (R02098, EC 2.7.4.9). Catalysed by dTMP kinase: tmk.
* dUMP => Deoxyuridine. dUMP + H2O <=> Deoxyuridine + Orthophosphate (R02102, EC 3.1.3.5, 3.1.3.89). Catalysed by 5'/3'-nucleotidase: surE; 5'-nucleotidase: U0023_15000; 5'-nucleotidase / UDP-sugar diphosphatase: U0023_05390.
* Deoxyuridine => dUMP. ATP + Deoxyuridine <=> ADP + dUMP (R02099, EC 2.7.1.21). Catalysed by thymidine kinase: U0023_09735.
* Deoxyuridine <=> Uracil. Deoxyuridine + Orthophosphate <=> Uracil + 2-Deoxy-D-ribose 1-phosphate (R02484, EC 2.4.2.3, 2.4.2.4). Catalysed by uridine phosphorylase: U0023_32670; thymidine phosphorylase: deoA (U0023_13495).
* dTMP => Thymidine. dTMP + H2O <=> Thymidine + Orthophosphate (R01569, EC 3.1.3.5, 3.1.3.89). Catalysed by 5'/3'-nucleotidase: surE; 5'-nucleotidase: U0023_15000; 5'-nucleotidase / UDP-sugar diphosphatase: U0023_05390.
* Thymidine => dTMP. ATP + Thymidine <=> ADP + dTMP (R01567, EC 2.7.1.21). Catalysed by thymidine kinase: U0023_09735.
* Thymidine <=> Thymine + 2-Deoxy-D-ribose 1-phosphate. Thymidine + Orthophosphate <=> Thymine + 2-Deoxy-D-ribose 1-phosphate (R01570, EC 2.4.2.4). Catalysed by thymidine phosphorylase: deoA.
* dTTP => dTMP. dTTP + H2O <=> dTMP + Diphosphate (R11323, EC 3.6.1.9, 3.6.1.-). Catalysed by nucleoside triphosphate diphosphatase: mazG (U0023_20180); nucleoside triphosphate pyrophosphatase: U0023_08210, U0023_16480.
* UTP => UMP. UTP + H2O <=> UMP + Diphosphate (R00662, EC 3.6.1.9, 3.6.1.-). Catalysed by nucleoside triphosphate diphosphatase: mazG; nucleoside triphosphate pyrophosphatase: U0023_08210, U0023_16480.
* CTP => CMP. CTP + H2O <=> CMP + Diphosphate (R00515, EC 3.6.1.9, 3.6.1.-). Catalysed by nucleoside triphosphate diphosphatase: mazG; nucleoside triphosphate pyrophosphatase: U0023_08210, U0023_16480.
* CMP => Cytidine. CMP + H2O <=> Cytidine + Orthophosphate (R00511, EC 3.1.3.5). Catalysed by 5'/3'-nucleotidase: surE; 5'-nucleotidase / UDP-sugar diphosphatase: U0023_05390.
* CMP <=> CDP. ATP + CMP <=> ADP + CDP (R00512, EC 2.7.4.25). Catalysed by CMP/dCMP kinase: cmk (U0023_04790).
* dCMP => Deoxycytidine. dCMP + H2O <=> Deoxycytidine + Orthophosphate (R01664, EC 3.1.3.5, 3.1.3.89). Catalysed by 5'/3'-nucleotidase: surE; 5'-nucleotidase: U0023_15000; 5'-nucleotidase / UDP-sugar diphosphatase: U0023_05390.
* dCMP <=> dCDP. ATP + dCMP <=> ADP + dCDP (R01665, EC 2.7.4.25). Catalysed by CMP/dCMP kinase: cmk.
* 2'-Deoxy-5-hydroxymethylcytidine-5'-diphosphate => 2'-Deoxy-5-hydroxymethylcytidine-5'-triphosphate. 2'-Deoxy-5-hydroxymethylcytidine-5'-diphosphate + ATP <=> 2'-Deoxy-5-hydroxymethylcytidine-5'-triphosphate + ADP (R00139, EC 2.7.4.6). Catalysed by nucleoside-diphosphate kinase: ndk.
* Deoxycytidine => Deoxyuridine. Deoxycytidine + H2O <=> Deoxyuridine + Ammonia (R02485, EC 3.5.4.5). Catalysed by cytidine deaminase: cdd (U0023_13480).
* dCTP => dUTP. dCTP + H2O <=> dUTP + Ammonia (R02325, EC 3.5.4.13). Catalysed by dCTP deaminase: U0023_04525.
* Cytidine => Uridine. Cytidine + H2O <=> Uridine + Ammonia (R01878, EC 3.5.4.5). Catalysed by cytidine deaminase: cdd.
* 2',3'-Cyclic UMP => 3'-UMP. 2',3'-Cyclic UMP + H2O <=> 3'-UMP (R03538, EC 3.1.4.16). Catalysed by 2',3'-cyclic-nucleotide 2'-phosphodiesterase / 3'-nucleotidase: U0023_21025; 2',3'-cyclic-nucleotide 2'-phosphodiesterase: U0023_05015.
* 3'-UMP => Uridine. 3'-UMP + H2O <=> Uridine + Orthophosphate (R01877, EC 3.1.3.6). Catalysed by 2',3'-cyclic-nucleotide 2'-phosphodiesterase / 3'-nucleotidase: U0023_21025; 5'/3'-nucleotidase: surE.
* 2',3'-Cyclic CMP => 3'-CMP. 2',3'-Cyclic CMP + H2O <=> 3'-CMP (R03929, EC 3.1.4.16). Catalysed by 2',3'-cyclic-nucleotide 2'-phosphodiesterase / 3'-nucleotidase: U0023_21025; 2',3'-cyclic-nucleotide 2'-phosphodiesterase: U0023_05015.
* 3'-CMP => Cytidine. 3'-CMP + H2O <=> Cytidine + Orthophosphate (R02370, EC 3.1.3.6). Catalysed by 2',3'-cyclic-nucleotide 2'-phosphodiesterase / 3'-nucleotidase: U0023_21025; 5'/3'-nucleotidase: surE.

## Modules complete in this genome
* Pyrimidine ribonucleotide biosynthesis, UMP => UDP/UTP,CDP/CTP (M00052)
